Carbohydrate-active enzymes of one genome, by CAZy family (locus or protein name [GenBank protein]).
Glycoside Hydrolases (GH) in 70 proteins; GlycosylTransferases (GT) in 46 proteins; Polysaccharide Lyases (PL) in 3 proteins; Carbohydrate Esterases (CE) in 5 proteins; Carbohydrate-Binding Modules (CBM) in 11 proteins

GH1 (7): BK817_18560 [APB06880.1]; BK817_20935 [APB07315.1]; BK817_22050 [APB07525.1]; BK817_19770 [APB07101.1]; BK817_07185 [APB04774.1]; BK817_14860 [APB06202.1]; BK817_08805 [APB05073.1]
GH2 (2): BK817_23025 [APB07712.1]; BK817_13975 (LacZ) [APB06035.1]
GH3 (3): BK817_10300 [APB05351.1]; BK817_11355 [APB05548.1]; BK817_18520 [APB06872.1]
GH4 (5): BK817_00340 [APB03504.1]; BK817_02680 [APB03930.1]; BK817_11190 [APB05516.1]; BK817_03315 [APB04047.1]; BK817_00695 [APB03572.1]
GH5 (1): BK817_13595 [APB05964.1]
GH8 (2): BK817_25060 [APB08101.1]; BK817_25010 [APB08091.2]
GH13 (4): BK817_03325 [APB04049.1]; BK817_25290 [APB08142.1]; BK817_26165 [APB08283.1]; BK817_17575 [APB06703.1]
GH18 (1): BK817_11020 [APB05484.1]
GH20 (1): BK817_03345 [APB04053.1]
GH23 (5): BK817_22405 [APB07595.1]; BK817_04480 [APB04265.1]; BK817_16675 (EmtA) [APB06534.1]; BK817_02395 [APB03874.1]; BK817_20105 (MltF) [APB07166.2]
GH23+CBM50+CBM50 (1): BK817_05630 [APB04481.1]
GH24 (2): BK817_10640 [APB05414.1]; BK817_14215 [APB06081.1]
GH31 (1): BK817_08835 [APB05079.1]
GH32 (2): BK817_07200 [APB04777.1]; BK817_21640 [APB07450.1]
GH36 (2): BK817_23270 [APB07760.1]; BK817_01230 [APB03673.1]
GH37 (2): BK817_24950 [APB08080.1]; BK817_16630 [APB06525.1]
GH39 (1): BK817_18145 (fragment) [APB06806.2]
GH42 (2): BK817_06645 [APB04668.1]; BK817_03150 [APB04017.1]
GH43 (1): BK817_05060 [APB04378.1]
GH43+CBM91 (2): BK817_03670 [APB04116.1]; BK817_03515 [APB04087.1]
GH53 (1): BK817_06640 [APB04667.1]
GH63 (1): BK817_23050 [APB07717.1]
GH77 (1): BK817_24430 [APB07981.1]
GH78 (1): BK817_12730 [APB05806.1]
GH88 (1): BK817_22540 [APB07620.1]
GH90 (1): BK817_14055 [APB06050.1]
GH102 (1): BK817_21430 [APB07412.1]
GH103 (1): BK817_20855 [APB07299.1]
GH105 (1): BK817_17165 [APB06632.1]
GH108 (1): BK817_17400 [APB06675.1]
GH127 (1): BK817_25380 [APB08158.1]
GH154 (1): BK817_22550 [APB07622.1]
GH186 (2): BK817_10090 [APB05309.2]; BK817_12390 [APB05740.1]
GHnc (3): BK817_13750 [APB05992.1]; BK817_25285 [APB08141.2]; BK817_10250 (YceG) [APB05341.1]
GT2 (13): BK817_25080 [APB08105.1]; BK817_00170 [APB03472.1]; BK817_10095 [APB05310.1]; BK817_00160 [APB03470.1]; BK817_00095 [APB03457.1]; BK817_25020 (BcsA) [APB08093.1]; BK817_24735 [APB08039.1]; BK817_18170 [APB08507.1]; BK817_18075 [APB06792.1]; BK817_24810 [APB08054.1]; BK817_18085 [APB06794.1]; BK817_05850 [APB04518.1]; BK817_27435 [AZB50827.1]
GT4 (4): BK817_18080 [APB06793.1]; BK817_00155 [APB03469.1]; BK817_18175 [APB06811.1]; BK817_00150 [APB03468.1]
GT5 (1): BK817_24470 [APB07989.1]
GT9 (5): BK817_00120 [APB03462.1]; BK817_00145 [APB03467.1]; BK817_00135 [APB03465.1]; BK817_00115 [APB03461.1]; BK817_10915 [APB08431.1]
GT19 (1): BK817_05475 [APB04458.1]
GT20 (1): BK817_17180 [APB06635.1]
GT26 (1): BK817_01645 [APB03747.1]
GT28 (1): BK817_04960 [APB04358.1]
GT30 (1): BK817_00165 [APB03471.1]
GT35 (2): BK817_24435 [APB07982.1]; BK817_24465 [APB07988.1]
GT51 (5): BK817_19920 [APB07131.1]; BK817_13295 (fragment) [APB05915.1]; BK817_23585 [APB07820.1]; BK817_05320 [APB04428.1]; BK817_24335 [APB07962.2]
GT56 (1): BK817_01635 [APB03745.1]
GT73 (1): BK817_00125 [APB03463.1]
GT83 (1): BK817_24795 [APB08051.1]
GT84+GH189+GH94 (1): BK817_12315 [APB08446.1]
GT111+GT8 (1): BK817_18095 [APB06796.1]
GT119 (2): BK817_04955 (FtsW) [APB04357.1]; BK817_07965 (RodA) [APB04925.1]
GT120 (1): BK817_01640 [APB03746.1]
GT121 (1): BK817_00130 [APB03464.2]
GTnc (1): BK817_18160 [APB06809.1]
PL9 (1): BK817_00875 [APB03608.1]
PL22 (2): BK817_21630 [APB07448.1]; BK817_21665 [APB07455.1]
CE4 (1): BK817_09750 [APB05250.1]
CE8 (1): BK817_08520 [APB05018.1]
CE9 (2): BK817_23255 [APB07757.1]; BK817_08115 [APB04947.1]
CE11 (1): BK817_04990 [APB04364.1]
CBM34+GH13 (1): BK817_06205 [APB04585.1]
CBM41+CBM48+GH13 (1): BK817_05305 [APB04425.1]
CBM48+GH13 (2): BK817_24485 [APB07992.1]; BK817_24480 [APB07991.1]
CBM50 (3): BK817_21120 (NlpD) [APB07350.1]; BK817_21980 [APB07514.1]; BK817_17075 [APB06614.1]

Name of this entry: Klebsiella ornithinolytica MG.